Organism: Fonsecaea multimorphosa CBS 102226. Proteins placed by automatic annotation (unreviewed entries).

Sub-pathway: myo-inositol from D-glucose 6-phosphate
Step 1 of 2: inositol-3-phosphate synthase (EC 5.5.1.4). Genes: Z520_10446 (A0A0D2I9H2)
  D-glucose 6-phosphate = 1D-myo-inositol 3-phosphate [RHEA:10716]
Step 2 of 2: inositol-phosphate phosphatase (EC 3.1.3.25). Genes: Z520_04017 (A0A0D2ITP0), Z520_03563 (A0A0D2IV04), Z520_04080 (A0A0D2KB90)
  a myo-inositol phosphate + H2O = myo-inositol + phosphate [RHEA:24056]

Pathway: myo-inositol biosynthesis (polyol metabolism) in Fonsecaea multimorphosa CBS 102226.
